Pathway: Acarbose and validamycin biosynthesis - Polymorphospora rubra
KEGG pathway pry00525
Organism: Polymorphospora rubra (Prokaryotes > Bacteria > Actinomycetota > Polymorphospora)
The steps and any description are KEGG's general ones. This genome's genes are matched to them by orthology.
Class: Metabolism > Biosynthesis of other secondary metabolites

Reactions
* alpha-D-Sedoheptulopyranose 7-phosphate => 2-epi-5-epi-Valiolone. alpha-D-Sedoheptulopyranose 7-phosphate <=> 2-epi-5-epi-Valiolone + Orthophosphate (R10937, EC 4.2.3.152). Catalysed by 2-epi-5-epi-valiolone synthase: Prubr_33290.
* 1-epi-Valienol 7-phosphate <=> 1,7-Diphospho-1-epi-valienol (R11245). Catalysed by 1-epi-valienol-7-phosphate kinase: Prubr_33350.
* 1,7-Diphospho-1-epi-valienol => NDP-1-epi-valienol 7-phosphate. 1,7-Diphospho-1-epi-valienol + Nucleoside triphosphate <=> NDP-1-epi-valienol 7-phosphate + Diphosphate (R11246, EC 2.7.7.91). Catalysed by valienol-1-phosphate guanylyltransferase: Prubr_33370.
* dTDP-4-amino-4,6-dideoxy-D-glucose + NDP-1-epi-valienol 7-phosphate => dTDP-acarviose-7-phosphate. NDP-1-epi-valienol 7-phosphate + dTDP-4-amino-4,6-dideoxy-D-glucose <=> dTDP-acarviose-7-phosphate (R11247, EC 2.4.-.-). Catalysed by glycosyltransferase AcbS: Prubr_33360, Prubr_33390.
* 1-epi-Valienol 1-phosphate => NDP-1-epi-valienol. 1-epi-Valienol 1-phosphate + Nucleoside triphosphate <=> NDP-1-epi-valienol + Diphosphate (R11237, EC 2.7.7.91). Catalysed by valienol-1-phosphate guanylyltransferase: Prubr_33370.
* Acarbose => Acarbose 7IV-phosphate. ATP + Acarbose <=> ADP + Acarbose 7IV-phosphate (R11184, EC 2.7.1.187). Catalysed by acarbose 7IV-phosphotransferase: Prubr_33530.
* Valienol 1-phosphate => GDP-valienol. GTP + Valienol 1-phosphate <=> Diphosphate + GDP-valienol (R11402, EC 2.7.7.91). Catalysed by valienol-1-phosphate guanylyltransferase: Prubr_33370.
* D-Glucose 1-phosphate => dTDP-glucose. dTTP + D-Glucose 1-phosphate <=> Diphosphate + dTDP-glucose (R02328, EC 2.7.7.24). Catalysed by glucose-1-phosphate thymidylyltransferase: rmlA (Prubr_68260).
* dTDP-glucose => dTDP-4-oxo-6-deoxy-D-glucose. dTDP-glucose <=> dTDP-4-oxo-6-deoxy-D-glucose + H2O (R06513, EC 4.2.1.46). Catalysed by dTDP-glucose 4,6-dehydratase: Prubr_26000, rmlB (Prubr_41860).
* dTDP-4-oxo-6-deoxy-D-glucose => dTDP-4-amino-4,6-dideoxy-D-glucose. dTDP-4-amino-4,6-dideoxy-D-glucose + 2-Oxoglutarate <=> dTDP-4-oxo-6-deoxy-D-glucose + L-Glutamate (R02773, EC 2.6.1.33). Catalysed by dTDP-4-amino-4,6-dideoxy-D-glucose transaminase: Prubr_33310.

Compounds on the reference map, across all species
D-Glucose 1-phosphate; dTDP-glucose; dTDP-4-amino-4,6-dideoxy-D-glucose; Acarbose; dTDP-4-oxo-6-deoxy-D-glucose; Validamycin A; 2-epi-5-epi-Valiolone; 2-epi-5-epi-Valiolone 7-phosphate; 5-epi-Valiolone 7-phosphate; 5-epi-Valiolone; 2-Keto-5-epi-valiolone; Valienone; Valienone 7-phosphate; Salbostatin; Cetoniacytone A; Validoxylamine A; alpha-D-Sedoheptulopyranose 7-phosphate; Acarbose 7IV-phosphate; 5-epi-Valiolol 7-phosphate; 1-epi-Valienol 7-phosphate; 1,7-Diphospho-1-epi-valienol; NDP-1-epi-valienol 7-phosphate; dTDP-acarviose-7-phosphate; 1-epi-Valienol 1-phosphate; NDP-1-epi-valienol; Salbostatin 6'-phosphate; Validamine 7-phosphate; Validone 7-phosphate; Validoxylamine A 7'-phosphate; 2-Amino-5-epi-valiolone; 2-Aminovalienone; Cetoniacytone B; Validamycin B; Valienol 1-phosphate; GDP-valienol; Valienol 7-phosphate

Related pathways
* Pentose phosphate pathway; Amino sugar and nucleotide sugar metabolism
